Organism: Ornithinimicrobium ciconiae. Proteins placed by automatic annotation (unreviewed entries).

Member: glucuronate isomerase (EC 5.3.1.12). Genes: uxaC (FNH13_03640, A0A516G7N2)
  aldehydo-D-galacturonate = keto-D-tagaturonate [RHEA:27702]
  D-glucuronate = D-fructuronate [RHEA:13049]

Pathway: pentose and glucuronate interconversion (carbohydrate metabolism) in Ornithinimicrobium ciconiae.
